Purine biosynthesis in Floricoccus penangensis ML061-4

Genome GCF_023704295.1 (Bacilli); 16 of 20 orthologous groups present.

- PurF, Glutamine phosphoribosylpyrophosphate amidotransferase (COG0034; EC 2.4.2.14): KIW23_RS04650 (WP_251315560.1, 479 aa)
- PurD, Phosphoribosylamine-glycine ligase (COG0151; EC 6.3.4.13): KIW23_RS04670 (WP_251315564.1, 416 aa)
- PurN, Folate-dependent phosphoribosylglycinamide formyltransferase (COG0299; EC 2.1.2.2): KIW23_RS04660 (WP_251315562.1, 194 aa)
- PurL1, Phosphoribosylformylglycinamidine (FGAM) synthase, synthetase domain (COG0046; EC 6.3.5.3): KIW23_RS04645 (WP_251315559.1, 740 aa)
- PurL2, Phosphoribosylformylglycinamidine (FGAM) synthase, glutamine amidotransferase domain (COG0047; EC 6.3.5.3): KIW23_RS04640 (WP_251315558.1, 228 aa)
- PurS, Phosphoribosylformylglycinamidine (FGAM) synthase, PurS subunit (COG1828; EC 6.3.5.3): KIW23_RS04635 (WP_070787064.1, 82 aa)
- PurM, Phosphoribosylaminoimidazole (AIR) synthetase (COG0150; EC 6.3.3.1): KIW23_RS04655 (WP_251315561.1, 347 aa)
- PurK, Phosphoribosylaminoimidazole carboxylase (NCAIR synthetase) (COG0026; EC 6.3.4.18): KIW23_RS04615 (WP_251315555.1, 376 aa)
- PurE, Phosphoribosylcarboxyaminoimidazole (NCAIR) mutase (COG0041; EC 5.4.99.18): KIW23_RS04610 (WP_251315554.1, 162 aa)
- PurC, Phosphoribosylaminoimidazole-succinocarboxamide (SAICAR) synthase (COG0152; EC 6.3.2.6): KIW23_RS04630 (WP_251315557.1, 236 aa)
- PurB, Adenylosuccinate lyase (COG0015; EC 4.3.2.2): KIW23_RS06225 (WP_251314233.1, 430 aa)
- PurH, Phosphoribosylaminoimidazolecarboxamide formyltransferase (AICAR transformylase) (COG0138; EC 2.1.2.3): KIW23_RS04665 (WP_251315563.1, 514 aa)
- PurA, Adenylosuccinate synthase (COG0104; EC 6.3.4.4): KIW23_RS00490 (WP_070792919.1, 429 aa)
- GuaB, IMP dehydrogenase/GMP reductase (COG0516; EC 1.1.1.205): KIW23_RS06275 (WP_251314239.1, 328 aa), KIW23_RS10635 (WP_070786864.1, 493 aa)
- GuaA1, GMP synthase, glutamine amidotransferase domain (COG0518; EC 6.3.5.2): KIW23_RS05110 (WP_070788588.1, 508 aa)
- GuaA2, GMP synthase, PP-ATPase domain/subunit (COG0519; EC 6.3.5.2): KIW23_RS05110 (WP_070788588.1, 508 aa)
Not found in this genome: PurT (COG0027), PurU (COG0788), PurP (COG1759), PurO (COG3363)
